MapMan bin: Cellular respiration > oxidative phosphorylation > NADH dehydrogenase complex > non-core modules > alpha subcomplex > component NDUFA9
Species: Asparagus officinalis
Database: MapMan bin assignment (PLAZA 5.0)
Identifier: 2.4.1.4.1.8
Parent bin: Cellular respiration > oxidative phosphorylation > NADH dehydrogenase complex > non-core modules > alpha subcomplex

Genes assigned to this bin (1):
- evm.TU.AsparagusV1_07.1921.V1.1
